# Glycosaminoglycan degradation - Phalacrocorax carbo (great cormorant)
KEGG pathway pcao00531
Organism: Phalacrocorax carbo (great cormorant) (Eukaryotes > Animals > Birds > other Neoaves)
The steps and any description are KEGG's general ones. This genome's genes are matched to them by orthology.
Class: Metabolism > Glycan biosynthesis and metabolism

Keratan sulfate degradation (module M00079, complete in this genome):
1) Keratan sulfate => (Gal)2 (GlcNAc)2 (S)3. Reaction R07805. No gene is listed for this step.
2) (Gal)2 (GlcNAc)2 (S)3 => (Gal)2 (GlcNAc)2 (S)2. G01945 + H2O <=> G01977 + Sulfate (R07806, EC 3.1.6.4). Catalysed by N-acetylgalactosamine-6-sulfatase: GALNS (104050843).
3) (Gal)2 (GlcNAc)2 (S)2 => (Gal)1 (GlcNAc)2 (S)2. G01977 + H2O <=> G13073 + D-Galactose (R07807, EC 3.2.1.23). Catalysed by beta-galactosidase: GLB1 (104041663).
4) (Gal)1 (GlcNAc)2 (S)2 => (Gal)1 (GlcNAc)2 (S)1. G13073 + H2O <=> G13074 + Sulfate (R07808, EC 3.1.6.14). Catalysed by N-acetylglucosamine-6-sulfatase: GNS (104049326).
5) (Gal)1 (GlcNAc)2 (S)1 => (Gal)1 (GlcNAc)1 (S)1. G13074 + H2O <=> G01391 + N-Acetyl-D-glucosamine (R07809, EC 3.2.1.52). Catalysed by hexosaminidase: HEXB (104046414).
  Alternative to steps 4-5: (Gal)1 (GlcNAc)2 (S)2 => (Gal)1 (GlcNAc)1 (S)1. G13073 + H2O <=> G01391 + N-Acetyl-D-glucosamine 6-sulfate (R07810, EC 3.2.1.52). Catalysed by hexosaminidase: HEXB.

Heparan sulfate degradation (module M00078, partly present):
1) Heparan sulfate <=> (GlcA)2 (GlcN)1 (GlcNAc)1 (LIdoA)1 (S)4. Reaction R07811. No gene is listed for this step.
2) (GlcA)2 (GlcN)1 (GlcNAc)1 (LIdoA)1 (S)4 => (GlcA)2 (GlcN)1 (GlcNAc)1 (LIdoA)1 (S)3. G13034 + H2O <=> G13035 + Sulfate (R07812, EC 3.1.6.13). Catalysed by iduronate 2-sulfatase: IDS (104049034).
3) (GlcA)2 (GlcN)1 (GlcNAc)1 (LIdoA)1 (S)3 => (GlcA)2 (GlcN)1 (GlcNAc)1 (S)3. G13035 + H2O <=> G13036 + L-Iduronic acid (R07813, EC 3.2.1.76). Catalysed by L-iduronidase: IDUA (104047423).
4) (GlcA)2 (GlcN)1 (GlcNAc)1 (S)3 => (GlcA)2 (GlcN)1 (GlcNAc)1 (S)2. G13036 + H2O <=> G13037 + Sulfate (R07814, EC 3.10.1.1). Catalysed by N-sulfoglucosamine sulfohydrolase: SGSH (104044928).
5) (GlcA)2 (GlcN)1 (GlcNAc)1 (S)2 => (GlcA)2 (GlcNAc)2 (S)2. Acetyl-CoA + G13037 <=> CoA + G13038 (R07815, EC 2.3.1.78). Catalysed by heparan-alpha-glucosaminide N-acetyltransferase: HGSNAT (104053267).
6) (GlcA)2 (GlcNAc)2 (S)2 => (GlcA)2 (GlcNAc)1 (S)2. Reaction R07816. No gene is listed for this step.
7) (GlcA)2 (GlcNAc)1 (S)2 => (GlcA)2 (GlcNAc)1 (S)1. Reaction R07817. No gene is listed for this step.
8) (GlcA)2 (GlcNAc)1 (S)1 => (GlcA)1 (GlcNAc)1 (S)1. Reaction R07818. No gene is listed for this step.
9) (GlcA)1 (GlcNAc)1 (S)1 => (GlcA)1 (GlcNAc)1. G09660 + H2O <=> G02632 + Sulfate (R07819, EC 3.1.6.14). Catalysed by N-acetylglucosamine-6-sulfatase: GNS.

Dermatan sulfate degradation (module M00076, partly present):
1) Dermatan sulfate => (GalNAc)2 (GlcA)1 (LIdoA)1 (S)3. Reaction R07820. No gene is listed for this step.
2) (GalNAc)2 (GlcA)1 (LIdoA)1 (S)3 => (GalNAc)2 (GlcA)1 (LIdoA)1 (S)2. G13041 + H2O <=> G13042 + Sulfate (R07821, EC 3.1.6.13). Catalysed by iduronate 2-sulfatase: IDS.
3) (GalNAc)2 (GlcA)1 (LIdoA)1 (S)2 => (GalNAc)2 (GlcA)1 (S)2. G13042 + H2O <=> G12336 + L-Iduronic acid (R07822, EC 3.2.1.76). Catalysed by L-iduronidase: IDUA.
4) (GalNAc)2 (GlcA)1 (S)2 => (GalNAc)2 (GlcA)1 (S)1. Reaction R07823. No gene is listed for this step.
5) (GalNAc)2 (GlcA)1 (S)1 => DWA-2. G13043 + H2O <=> DWA-2 + N-Acetylgalactosamine (R07824, EC 3.2.1.35). Catalysed by hyaluronoglucosaminidase: SPAM1 (104041591), 104041811, HYAL1 (104042272).

Further reactions:
  (GalNAc)2 (GlcA)1 (S)2 => DWA-2. G12336 + H2O <=> DWA-2 + N-Acetylgalactosamine 4-sulfate (R07825, EC 3.2.1.35). Catalysed by hyaluronoglucosaminidase: SPAM1, 104041811, HYAL1.
  Hyaluronic acid => (GlcA)2 (GlcNAc)2. Hyaluronic acid + H2O <=> Hyaluronic acid + G00526 (R10905, EC 3.2.1.35). Catalysed by hyaluronoglucosaminidase: SPAM1, 104041811, HYAL1.

Modules complete in this genome:
  Keratan sulfate degradation (M00079)
